Nutrient uptake > metal homeostasis
Marchantia polymorpha, MapMan bin assignment (PLAZA 5.0)

Identifier: 25.4
Parent bin: Nutrient uptake
Child terms with annotated genes: Nutrient uptake > metal homeostasis > reduction-based strategy uptake (17); Nutrient uptake > metal homeostasis > iron (24); Nutrient uptake > metal homeostasis > copper (5)

Nutrient uptake > metal homeostasis > reduction-based strategy uptake (17):
Mapoly0193s0015, Mapoly1790s0001, Mapoly0093s0090, Mapoly0049s0007, Mapoly0047s0057, Mapoly2108s0001, Mapoly0059s0068, Mapoly0002s0287, Mapoly0193s0013, Mapoly0193s0014, Mapoly1441s0001, Mapoly0135s0045, Mapoly0043s0144, Mapoly1583s0001, Mapoly0193s0016, Mapoly0033s0165, Mapoly0047s0055

Nutrient uptake > metal homeostasis > iron (24):
Mapoly0114s0001, Mapoly0403s0001, Mapoly0116s0023, Mapoly0011s0052, Mapoly0025s0044, Mapoly0102s0022, Mapoly0044s0057, Mapoly0056s0043, Mapoly0150s0019, Mapoly0107s0025, Mapoly0021s0025, Mapoly1204s0001, Mapoly0010s0024, Mapoly0049s0027, Mapoly0034s0053, Mapoly0025s0143, Mapoly0049s0087, Mapoly0089s0055, Mapoly0100s0033, Mapoly0854s0001, Mapoly0006s0054, Mapoly0010s0023, Mapoly0040s0112, Mapoly0098s0029

Nutrient uptake > metal homeostasis > copper (5):
- Mapoly0058s0015
- Mapoly0087s0013
- Mapoly0013s0019
- Mapoly0008s0031
- Mapoly0011s0109
